Organism: Cynara cardunculus var. scolymus

Inferred computationally, by protein orthology, from the curated rice pathway; names of forms and residue numbers follow that pathway's proteins.

Steps:

Step 1. Lipid-A-disaccharide synthase
2,3-bis(3-hydroxymyristoyl)-beta-D-glucosaminyl 1-phosphate + UDP-2,3-bis(3-hydroxymyristoyl)glucosamine -> lipid A disaccharide + UDP
Takes place in: cytosol
Catalysed by: Ccrd_019660, lipid-A-disaccharide synthase activity (EC 2.4.1.182)
Where:
  2,3-bis(3-hydroxymyristoyl)-beta-D-glucosaminyl 1-phosphate = lipid X
  UDP-2,3-bis(3-hydroxymyristoyl)glucosamine = UDP-2,3-bis(3-hydroxytetradecanoyl)-D-glucosamine
  lipid A disaccharide = 2,3,2',3'-tetrakis(3-hydroxytetradecanoyl)-alpha-D-glucosaminyl-1,6-beta-D-glucosamine 1-phosphate

Members (1): Ccrd_019660

Name of the pathway: Lipid-A-precursor biosynthesis
Plant Reactome R-CCD-1119323

Part of: Fatty acid and lipid metabolism